(R)-pantothenate biosynthesis in Colletotrichum shisoi

Class: Cofactor biosynthesis. Proteins placed by automatic annotation (unreviewed entries).

Sub-pathway: (R)-pantoate from 3-methyl-2-oxobutanoate
Step 1 of 2: 3-methyl-2-oxobutanoate hydroxymethyltransferase (EC 2.1.2.11). Genes: PanB (CSHISOI_02524, A0A5Q4C0Q6)
  (6R)-5,10-methylene-5,6,7,8-tetrahydrofolate + 3-methyl-2-oxobutanoate + H2O = 2-dehydropantoate + (6S)-5,6,7,8-tetrahydrofolate [RHEA:11824]

Sub-pathway: (R)-pantothenate from (R)-pantoate and beta-alanine
Step 1 of 1: pantoate--beta-alanine ligase (AMP-forming) (EC 6.3.2.1). Genes: PanC (CSHISOI_08740, A0A5Q4BIH5)
  (R)-pantoate + beta-alanine + ATP = (R)-pantothenate + AMP + diphosphate + H(+) [RHEA:10912]
